Galactarate degradation in Brenneria roseae subsp. americana

Class: Carbohydrate acid metabolism. Proteins placed by automatic annotation (unreviewed entries).

Sub-pathway: D-glycerate from galactarate
Step 1 of 3: galactarate dehydratase (EC 4.2.1.42). Genes: garD (B4923_01690, A0A2U1U2L6)
  galactarate = 5-dehydro-4-deoxy-D-glucarate + H2O [RHEA:16005]
Step 2 of 3: 2-dehydro-3-deoxyglucarate aldolase (EC 4.1.2.20). Genes: garL (B4923_01710, A0A2U1U2F7)
  2-dehydro-3-deoxy-D-glucarate = 2-hydroxy-3-oxopropanoate + pyruvate [RHEA:10268]
  5-dehydro-4-deoxy-D-glucarate = 2-hydroxy-3-oxopropanoate + pyruvate [RHEA:27726]
  D-glyceraldehyde + pyruvate = 2-dehydro-3-deoxy-L-galactonate [RHEA:80055]
Step 2 of 3: 2-dehydro-3-deoxyglucarate aldolase (EC 4.1.2.20). Genes: garL (B4923_04235, A0A2U1TXI6)
  5-dehydro-4-deoxy-D-glucarate = 2-hydroxy-3-oxopropanoate + pyruvate [RHEA:27726]
  2-dehydro-3-deoxy-D-glucarate = 2-hydroxy-3-oxopropanoate + pyruvate [RHEA:10268]
  D-glyceraldehyde + pyruvate = 2-dehydro-3-deoxy-L-galactonate [RHEA:80055]
Step 3 of 3: 2-hydroxy-3-oxopropionate reductase (EC 1.1.1.60). Genes: garR (B4923_01715, A0A2U1U2N9)
  (R)-glycerate + NADP(+) = 2-hydroxy-3-oxopropanoate + NADPH + H(+) [RHEA:18841]
  (R)-glycerate + NAD(+) = 2-hydroxy-3-oxopropanoate + NADH + H(+) [RHEA:18845]
Step 3 of 3: 2-hydroxy-3-oxopropionate reductase (EC 1.1.1.60). Genes: garR (B4923_04240, A0A2U1TXL0)
  (R)-glycerate + NAD(+) = 2-hydroxy-3-oxopropanoate + NADH + H(+) [RHEA:18845]
  (R)-glycerate + NADP(+) = 2-hydroxy-3-oxopropanoate + NADPH + H(+) [RHEA:18841]
